EMBL GEMs Frankia alni ACN14a ACN14A: Histidine metabolism
Organism: Frankia alni ACN14a ACN14A
11 reactions and 14 genes.
The model file names no subsystems; reactions are grouped by the subsystem or pathway that their identifiers have in BiGG, VMH, KEGG or MetaCyc, so a group may be only a fragment of its pathway.

reaction | equation | compartment | EC | gene rule | PMID
ALLTAHr: Allantoate amidinohydrolase  reversible | Allantoate + H2O <-> (-)-Ureidoglycolate + Urea | cytosol | 3.5.3.4 | WP_041940230.1 | -
PRPPS: Phosphoribosylpyrophosphate synthetase | ATP + Alpha-D-Ribose 5-phosphate <-> AMP + H+ + 5-Phospho-alpha-D-ribose 1-diphosphate | cytosol | 2.7.6.1 | WP_011604764.1 or WP_011607331.1 | -
ATPPRT: ATP phosphoribosyltransferase | ATP + 5-Phospho-alpha-D-ribose 1-diphosphate -> Diphosphate + 1-(5-Phosphoribosyl)-ATP | cytosol | 2.4.2.17 | WP_041939928.1 | -
PRATPP: Phosphoribosyl-ATP pyrophosphatase | H2O + 1-(5-Phosphoribosyl)-ATP -> H+ + Diphosphate + 1-(5-Phosphoribosyl)-AMP | cytosol | 3.6.1.31 | WP_011607628.1 | -
PRAMPC: Phosphoribosyl-AMP cyclohydrolase | H2O + 1-(5-Phosphoribosyl)-AMP -> 1-(5-Phosphoribosyl)-5-[(5-phosphoribosylamino)methylideneamino]imidazole-4-carboxamide | cytosol | 3.5.4.19 | WP_011606087.1 | -
PRMICI: 1-(5-phosphoribosyl)-5-[(5-phosphoribosylamino)methylideneamino)imidazole-4-carboxamide isomerase | 1-(5-Phosphoribosyl)-5-[(5-phosphoribosylamino)methylideneamino]imidazole-4-carboxamide <-> 5-[(5-phospho-1-deoxyribulos-1-ylamino)methylideneamino]-1-(5-phosphoribosyl)imidazole-4-carboxamide | cytosol | 5.3.1.16 | WP_041940857.1 | -
IG3PS: Imidazole-glycerol-3-phosphate synthase | L-Glutamine + 5-[(5-phospho-1-deoxyribulos-1-ylamino)methylideneamino]-1-(5-phosphoribosyl)imidazole-4-carboxamide -> 5-Amino-1-(5-Phospho-D-ribosyl)imidazole-4-carboxamide + D-erythro-1-(Imidazol-4-yl)glycerol 3-phosphate + L-Glutamate + H+ | cytosol | 4.1.3.- | WP_011606090.1 | -
IGPDH: Imidazoleglycerol-phosphate dehydratase | D-erythro-1-(Imidazol-4-yl)glycerol 3-phosphate -> H2O + 3-(Imidazol-4-yl)-2-oxopropyl phosphate | cytosol | 4.2.1.19 | WP_011606114.1 or WP_041940445.1 | -
HSTPT: Histidinol-phosphate transaminase | L-Glutamate + 3-(Imidazol-4-yl)-2-oxopropyl phosphate -> 2-Oxoglutarate + L-Histidinol phosphate | cytosol | 2.6.1.9 | WP_011606115.1 | -
HISTP: Histidinol-phosphatase | H2O + L-Histidinol phosphate -> L-Histidinol + Phosphate | cytosol | 3.1.3.15 | WP_011605067.1 or WP_011607070.1 | -
HISTD: Histidinol dehydrogenase | H2O + L-Histidinol + 2 NAD+ -> 3 H+ + L-Histidine + 2 NADH | cytosol | 1.1.1.23 | WP_011606116.1 | -

Genes: WP_041940230.1, WP_041939928.1, WP_011606116.1, WP_011605067.1, WP_011607070.1, WP_011606115.1, WP_011606090.1, WP_011606114.1, WP_041940445.1, WP_011606087.1, WP_011607628.1, WP_041940857.1, WP_011604764.1, WP_011607331.1